L-valine biosynthesis in Streptococcus halitosis

Class: Amino-acid biosynthesis. Proteins placed by automatic annotation (unreviewed entries).

Sub-pathway: L-valine from pyruvate
Step 1 of 4: acetolactate synthase (EC 2.2.1.6). Genes: ilvN (DB729_002105, A0A3R8LSE7), DB729_002110 (A0A426FWW7)
  2 pyruvate + H(+) = (2S)-2-acetolactate + CO2 [RHEA:25249]
Step 2 of 4: ketol-acid reductoisomerase (NADP(+)) (EC 1.1.1.86); ketol-acid reductoisomerase [NAD(P)(+)] (EC 1.1.1.383). Genes: ilvC (DB729_002100, A0A426FWN5)
  (2R)-2,3-dihydroxy-3-methylbutanoate + NADP(+) = (2S)-2-acetolactate + NADPH + H(+) [RHEA:22068]
  (2R,3R)-2,3-dihydroxy-3-methylpentanoate + NADP(+) = (S)-2-ethyl-2-hydroxy-3-oxobutanoate + NADPH + H(+) [RHEA:13493]
Step 3 of 4: dihydroxy-acid dehydratase (EC 4.2.1.9). Genes: ilvD (DB729_008445, A0A3R8LTK2)
  (2R)-2,3-dihydroxy-3-methylbutanoate = 3-methyl-2-oxobutanoate + H2O [RHEA:24809]
  (2R,3R)-2,3-dihydroxy-3-methylpentanoate = (S)-3-methyl-2-oxopentanoate + H2O [RHEA:27694]
Step 4 of 4: branched-chain-amino-acid transaminase (EC 2.6.1.42). Genes: DB729_004930 (A0A426FY69)
  L-leucine + 2-oxoglutarate = 4-methyl-2-oxopentanoate + L-glutamate [RHEA:18321]
  L-isoleucine + 2-oxoglutarate = (S)-3-methyl-2-oxopentanoate + L-glutamate [RHEA:24801]
  L-valine + 2-oxoglutarate = 3-methyl-2-oxobutanoate + L-glutamate [RHEA:24813]
